Organism: Rattus norvegicus (translated from human by orthology)
Evidence: text mining, prediction, high-throughput screens or automatic expansion of pathway diagrams; not curated as such by hand

Text-mined or predicted regulation:
- Egf acts on [this gene product] [BEL-Large-Corpus; PMID 17081983]
- Transcription factors without a cited paper, each regulates transcription of [this gene product]: A0A8I5ZMQ8 [ARACNe-GTEx, PAZAR, DoRothEA confidence D]; A0A8I6AE94, Foxj2, Tead2, Zfp644 [ReMap, DoRothEA confidence D]; A6HJD2, A6JMJ5, Irf1, Nr3c1, Yy1 [ENCODE-proximal]; A6JCE7 [ARACNe-GTEx, ReMap, DoRothEA confidence C]; E2f4, Egr1, Foxa1, Hnf4a [PAZAR, DoRothEA confidence D]; Ets1 [ENCODE-proximal, PAZAR, DoRothEA confidence D]; Irf9 [JASPAR, ReMap, DoRothEA confidence C]

Target: Strip1
Identifier: G3V8E2